Pathway: DNA replication - Candidatus Westeberhardia cardiocondylae
KEGG pathway wca03030
Organism: Candidatus Westeberhardia cardiocondylae (Prokaryotes > Bacteria > Enterobacteria > Westeberhardia)
Genes are placed on KEGG's reference pathway by orthology. The organism may not use every step.
Only part of this genome's gene assignments is listed here.
Class: Genetic Information Processing > Replication and repair

A complex network of interacting proteins and enzymes is required for DNA replication. Generally, DNA replication follows a multistep enzymatic pathway. At the DNA replication fork, a DNA helicase (DnaB or MCM complex) precedes the DNA synthetic machinery and unwinds the duplex parental DNA in cooperation with the SSB or RPA. On the leading strand, replication occurs continuously in a 5 to 3 direction, whereas on the lagging strand, DNA replication occurs discontinuously by synthesis and joining of short Okazaki fragments. In prokaryotes, the leading strand replication apparatus consists of a DNA polymerase (pol III core), a sliding clamp (beta), and a clamp loader (gamma delta complex). The DNA primase (DnaG) is needed to form RNA primers. Normally, during replication of the lagging-strand DNA template, an RNA primer is removed either by an RNase H or by the 5 to 3 exonuclease activity of DNA pol I, and the DNA ligase joins the Okazaki fragments. In eukaryotes, three DNA polymerases (alpha, delta, and epsilon) have been identified. DNA primase forms a permanent complex with DNA polymerase alpha. PCNA and RFC function as a clamp and a clamp loader. FEN 1 and RNase H1 remove the RNA from the Okazaki fragments and DNA ligase I joins the DNA.

## Genes
* ligA (WEOB_165): DNA ligase (NAD+) [K01972; EC 6.5.1.2]
* dnaB (WEOB_406): replicative DNA helicase [K02314; EC 5.6.2.3]
* dnaG (WEOB_077): DNA primase [K02316; EC 2.7.7.101]
* dnaE (WEOB_362): DNA polymerase III subunit alpha [K02337; EC 2.7.7.7]
* dnaN (WEOB_306): DNA polymerase III subunit beta [K02338; EC 2.7.7.7]
* holA (WEOB_217): DNA polymerase III subunit delta [K02340; EC 2.7.7.7]
* holB (WEOB_237): DNA polymerase III subunit delta' [K02341; EC 2.7.7.7]
* dnaQ (WEOB_052): DNA polymerase III subunit epsilon [K02342; EC 2.7.7.7]
* dnaX (WEOB_332): DNA polymerase III subunit gamma/tau [K02343; EC 2.7.7.7]
* ssb (WEOB_407): single-strand DNA-binding protein [K03111]
* rnhA (WEOB_051): ribonuclease HI [K03469; EC 3.1.26.4]
